Minicystis-rosea (paromita98/RECONSTRUCTION-OF-GENOME-SCALE-METABOLIC-MODEL): odd iso-branched-chain fatty acid biosynthesis
Organism: Minicystis rosea
71 reactions and 20 genes.

reaction | equation | compartment | EC | gene rule | PMID
rxn00806_c0: L-Leucine:2-oxoglutarate aminotransferase | 2-Oxoglutarate + L-Leucine <-> L-Glutamate + 4MOP | cytosol | 2.6.1.42 | - | -
rxn00903_c0: L-Valine:2-oxoglutarate aminotransferase | 2-Oxoglutarate + L-Valine <-> L-Glutamate + 3-Methyl-2-oxobutanoate | cytosol | 2.6.1.42 | - | -
rxn01575_c0: L-Isoleucine:2-oxoglutarate aminotransferase | 2-Oxoglutarate + L-Isoleucine <-> L-Glutamate + 3MOP | cytosol | 2.6.1.42 | - | -
rxn02269_c0: (S)-3-methyl-2-oxopentanoate:NAD+ 2-oxidoreductase (CoA-methylbutanoylating) | NAD + CoA + 3MOP -> CO2 + NADH + 2-Methylbutyryl-CoA | cytosol | 1.2.1.25 | NZ_CP016211_1_259446_260399 and (NZ_CP016211_1_260773_261744 or NZ_CP016211_1_3403558_3402611) | -
rxn00899_c0: 3-methyl-2-oxobutanoate:NAD+ oxidoreductase (CoA-mehtylpropanoylating) | NAD + CoA + 3-Methyl-2-oxobutanoate -> CO2 + NADH + Isobutyryl-CoA | cytosol | 1.2.1.25 | NZ_CP016211_1_259446_260399 and (NZ_CP016211_1_260773_261744 or NZ_CP016211_1_3403558_3402611) | -
rxn01207_c0: 4-methyl-2-oxopentanoate:NAD+ oxidoreductase (CoA-mehtylpropanoylating) | NAD + CoA + 4MOP -> CO2 + NADH + Isovaleryl-CoA | cytosol | 1.2.1.25 | NZ_CP016211_1_259446_260399 and (NZ_CP016211_1_260773_261744 or NZ_CP016211_1_3403558_3402611) | -
rxn05324_c0: Dodecanoyl-[acyl-carrier protein]:malonyl-CoA C-acyltransferase(decarboxylating, oxoacyl- and enoyl-reducing) | H+ + NADH + (2E)-Dodecenoyl-[acp] -> NAD + Dodecanoyl-ACP | cytosol | 2.3.1.86 | NZ_CP016211_1_13304001_13305551 or NZ_CP016211_1_13551650_13550145 or NZ_CP016211_1_3178756_3177104 or NZ_CP016211_1_5282130_5280631 or NZ_CP016211_1_8035431_8036960 or NZ_CP016211_1_8438867_8440465 or NZ_CP016211_1_9373393_9375018 | -
rxn05345_c0: dodecanoyl-[acyl-carrier-protein]:malonyl-[acyl-carrier-protein] C-acyltransferase (decarboxylating) | H+ + Dodecanoyl-ACP + Malonyl-acyl-carrierprotein- -> CO2 + 3-oxotetradecanoyl-acp + ACP | cytosol | 2.3.1.86 | NZ_CP016211_1_13304001_13305551 or NZ_CP016211_1_13551650_13550145 or NZ_CP016211_1_13983376_13982402 or NZ_CP016211_1_3178756_3177104 or NZ_CP016211_1_3443720_3442746 or NZ_CP016211_1_5282130_5280631 or NZ_CP016211_1_5654920_5653655 or NZ_CP016211_1_5961538_5960567 or NZ_CP016211_1_8035431_8036960 or NZ_CP016211_1_8438867_8440465 or NZ_CP016211_1_9373393_9375018 | -
rxn05342_c0: (3R)-3-Hydroxytetradecanoyl-[acyl-carrier-protein]:NADP+ oxidoreductase | NADP + HMA <-> H+ + NADPH + 3-oxotetradecanoyl-acp | cytosol | 2.3.1.86 | NZ_CP016211_1_13304001_13305551 or NZ_CP016211_1_13551650_13550145 or NZ_CP016211_1_3178756_3177104 or NZ_CP016211_1_3427563_3426823 or NZ_CP016211_1_5282130_5280631 or NZ_CP016211_1_8035431_8036960 or NZ_CP016211_1_8438867_8440465 or NZ_CP016211_1_9373393_9375018 | -
rxn06556_c0: Dodecanoyl-[acyl-carrier-protein] hydrolase | H2O + Dodecanoyl-ACP -> H+ + ACP + ddca | cytosol | 3.1.2.21 | NZ_CP016211_1_2309254_2307209 or NZ_CP016211_1_4736361_4734124 or NZ_CP016211_1_5119726_5121930 or NZ_CP016211_1_5125871_5124018 or NZ_CP016211_1_5372550_5370310 | -
rxn05329_c0: (3R)-3-Hydroxybutanoyl-[acyl-carrier-protein] hydro-lyase | (R)-3-Hydroxybutanoyl-[acyl-carrier protein] -> H2O + But-2-enoyl-[acyl-carrier protein] | cytosol | 4.2.1.59, 4.2.1.58, 4.2.1.60, 4.2.1.61 | - | -
rxn05322_c0: Butyryl-[acyl-carrier protein]:malonyl-CoA C-acyltransferase(decarboxylating, oxoacyl- and enoyl-reducing) | H+ + NADH + But-2-enoyl-[acyl-carrier protein] -> NAD + Butyryl-ACP | cytosol | 2.3.1.86 | NZ_CP016211_1_13304001_13305551 or NZ_CP016211_1_13551650_13550145 or NZ_CP016211_1_3178756_3177104 or NZ_CP016211_1_5282130_5280631 or NZ_CP016211_1_8035431_8036960 or NZ_CP016211_1_8438867_8440465 or NZ_CP016211_1_9373393_9375018 | -
rxn05346_c0: butyryl-[acyl-carrier protein]:malonyl-[acyl-carrier-protein] C-acyltransferase (decarboxylating) | H+ + Butyryl-ACP + Malonyl-acyl-carrierprotein- -> CO2 + 3-Oxohexanoyl-[acp] + ACP | cytosol | 2.3.1.86 | NZ_CP016211_1_13304001_13305551 or NZ_CP016211_1_13551650_13550145 or NZ_CP016211_1_13983376_13982402 or NZ_CP016211_1_3178756_3177104 or NZ_CP016211_1_3443720_3442746 or NZ_CP016211_1_5282130_5280631 or NZ_CP016211_1_5654920_5653655 or NZ_CP016211_1_5961538_5960567 or NZ_CP016211_1_8035431_8036960 or NZ_CP016211_1_8438867_8440465 or NZ_CP016211_1_9373393_9375018 | -
rxn05337_c0: (3R)-3-Hydroxyhexanoyl-[acyl-carrier-protein]:NADP+ oxidoreductase | NADP + D-3-Hydroxyhexanoyl-[acp] <-> H+ + NADPH + 3-Oxohexanoyl-[acp] | cytosol | 2.3.1.86 | NZ_CP016211_1_13304001_13305551 or NZ_CP016211_1_13551650_13550145 or NZ_CP016211_1_3178756_3177104 or NZ_CP016211_1_3427563_3426823 or NZ_CP016211_1_5282130_5280631 or NZ_CP016211_1_8035431_8036960 or NZ_CP016211_1_8438867_8440465 or NZ_CP016211_1_9373393_9375018 | -
rxn05353_c0: Butyryl-[acyl-carrier protein]:malonyl-CoA C-acyltransferase(decarboxylating, oxoacyl- and enoyl-reducing and thioester-hydrolysing) | H+ + NADPH + But-2-enoyl-[acyl-carrier protein] -> NADP + Butyryl-ACP | cytosol | 1.3.1.104, 1.3.1.10 | - | -
rxn07981_c0: 3-hydroxyacyl-[acyl-carrier-protein] dehydratase (n-C4:0) | (R)-3-Hydroxyacyl-[acyl-carrier protein] <-> H2O + But-2-enoyl-[acyl-carrier protein] | cytosol | 4.2.1.59, 4.2.1.58, 4.2.1.60, 4.2.1.61 | - | -
rxn05330_c0: (3R)-3-Hydroxybutanoyl-[acyl-carrier-protein] hydro-lyase | D-3-Hydroxyhexanoyl-[acp] <-> H2O + (2E)-Hexenoyl-[acp] | cytosol | 2.3.1.86 | NZ_CP016211_1_13304001_13305551 or NZ_CP016211_1_13551650_13550145 or NZ_CP016211_1_3178756_3177104 or NZ_CP016211_1_5282130_5280631 or NZ_CP016211_1_8035431_8036960 or NZ_CP016211_1_8438867_8440465 or NZ_CP016211_1_9373393_9375018 | -
rxn05326_c0: Hexanoyl-[acyl-carrier protein]:malonyl-CoA C-acyltransferase(decarboxylating, oxoacyl- and enoyl-reducing) | H+ + NADH + (2E)-Hexenoyl-[acp] -> NAD + Hexanoyl-ACP | cytosol | 2.3.1.86 | NZ_CP016211_1_13304001_13305551 or NZ_CP016211_1_13551650_13550145 or NZ_CP016211_1_3178756_3177104 or NZ_CP016211_1_5282130_5280631 or NZ_CP016211_1_8035431_8036960 or NZ_CP016211_1_8438867_8440465 or NZ_CP016211_1_9373393_9375018 | -
rxn05350_c0: hexanoyl-[acyl-carrier protein]:malonyl-[acyl-carrier-protein] C-acyltransferase (decarboxylating) | H+ + Hexanoyl-ACP + Malonyl-acyl-carrierprotein- -> CO2 + 3-oxooctanoyl-acp + ACP | cytosol | 2.3.1.86 | NZ_CP016211_1_13304001_13305551 or NZ_CP016211_1_13551650_13550145 or NZ_CP016211_1_13983376_13982402 or NZ_CP016211_1_3178756_3177104 or NZ_CP016211_1_3443720_3442746 or NZ_CP016211_1_5282130_5280631 or NZ_CP016211_1_5654920_5653655 or NZ_CP016211_1_5961538_5960567 or NZ_CP016211_1_8035431_8036960 or NZ_CP016211_1_8438867_8440465 or NZ_CP016211_1_9373393_9375018 | -
rxn05341_c0: (3R)-3-Hydroxyoctanoyl-[acyl-carrier-protein]:NADP+ oxidoreductase | NADP + (R)-3-Hydroxyoctanoyl-[acyl-carrier protein] <-> H+ + NADPH + 3-oxooctanoyl-acp | cytosol | 2.3.1.86 | NZ_CP016211_1_13304001_13305551 or NZ_CP016211_1_13551650_13550145 or NZ_CP016211_1_3178756_3177104 or NZ_CP016211_1_3427563_3426823 or NZ_CP016211_1_5282130_5280631 or NZ_CP016211_1_8035431_8036960 or NZ_CP016211_1_8438867_8440465 or NZ_CP016211_1_9373393_9375018 | -
rxn05357_c0: Hexanoyl-[acyl-carrier protein]:oxoacyl- and enoyl-reducing and thioester-hydrolysing) | H+ + NADPH + (2E)-Hexenoyl-[acp] -> NADP + Hexanoyl-ACP | cytosol | 2.3.1.86, 2.3.1.85 | NZ_CP016211_1_13304001_13305551 or NZ_CP016211_1_13551650_13550145 or NZ_CP016211_1_3178756_3177104 or NZ_CP016211_1_5282130_5280631 or NZ_CP016211_1_8035431_8036960 or NZ_CP016211_1_8438867_8440465 or NZ_CP016211_1_9373393_9375018 | -
rxn05332_c0: (3R)-3-Hydroxypalmitoyl-[acyl-carrier-protein] hydro-lyase | R-3-hydroxypalmitoyl-acyl-carrierprotein- <-> H2O + (2E)-Hexadecenoyl-[acp] | cytosol | 2.3.1.86 | NZ_CP016211_1_13304001_13305551 or NZ_CP016211_1_13551650_13550145 or NZ_CP016211_1_3178756_3177104 or NZ_CP016211_1_5282130_5280631 or NZ_CP016211_1_8035431_8036960 or NZ_CP016211_1_8438867_8440465 or NZ_CP016211_1_9373393_9375018 | -
rxn05328_c0: Hexadecanoyl-[acyl-carrier protein]:malonyl-CoA C-acyltransferase(decarboxylating, oxoacyl- and enoyl-reducing) | H+ + NADH + (2E)-Hexadecenoyl-[acp] -> NAD + hexadecanoyl-acp | cytosol | 2.3.1.86 | NZ_CP016211_1_13304001_13305551 or NZ_CP016211_1_13551650_13550145 or NZ_CP016211_1_3178756_3177104 or NZ_CP016211_1_5282130_5280631 or NZ_CP016211_1_8035431_8036960 or NZ_CP016211_1_8438867_8440465 or NZ_CP016211_1_9373393_9375018 | -
rxn05354_c0: Hexadecanoyl-[acyl-carrier protein:malonyl-CoA C-acyltransferase(decarboxylating, oxoacyl- and enoyl-reducing and thioester-hydrolysing) | H+ + NADPH + (2E)-Hexadecenoyl-[acp] -> NADP + hexadecanoyl-acp | cytosol | 2.3.1.86, 2.3.1.85 | NZ_CP016211_1_13304001_13305551 or NZ_CP016211_1_13551650_13550145 or NZ_CP016211_1_3178756_3177104 or NZ_CP016211_1_5282130_5280631 or NZ_CP016211_1_8035431_8036960 or NZ_CP016211_1_8438867_8440465 or NZ_CP016211_1_9373393_9375018 | -
rxn08392_c0: trans hexadecenoyl-[acp] reductase | H+ + NADH + (2E)-Hexadecenoyl-[acp] -> NAD + Palmitoyl-ACP | cytosol | 1.3.1.9 | - | -
rxn08393_c0: trans hexadecenoyl-[acp] reductase (NADPH, B-specific) | H+ + NADPH + (2E)-Hexadecenoyl-[acp] <-> NADP + Palmitoyl-ACP | cytosol | 1.3.1.10, 1.3.1.104, 1.3.1.39 | - | -
rxn05334_c0: (3R)-3-Hydroxybutanoyl-[acyl-carrier-protein] hydro-lyase | (R)-3-Hydroxyoctanoyl-[acyl-carrier protein] -> H2O + (2E)-Octenoyl-[acp] | cytosol | 2.3.1.86 | NZ_CP016211_1_13304001_13305551 or NZ_CP016211_1_13551650_13550145 or NZ_CP016211_1_3178756_3177104 or NZ_CP016211_1_5282130_5280631 or NZ_CP016211_1_8035431_8036960 or NZ_CP016211_1_8438867_8440465 or NZ_CP016211_1_9373393_9375018 | -
rxn05325_c0: Octanoyl-[acyl-carrier protein]:malonyl-CoA C-acyltransferase(decarboxylating, oxoacyl- and enoyl-reducing) | H+ + NADH + (2E)-Octenoyl-[acp] -> NAD + Octanoyl-ACP | cytosol | 2.3.1.86 | NZ_CP016211_1_13304001_13305551 or NZ_CP016211_1_13551650_13550145 or NZ_CP016211_1_3178756_3177104 or NZ_CP016211_1_5282130_5280631 or NZ_CP016211_1_8035431_8036960 or NZ_CP016211_1_8438867_8440465 or NZ_CP016211_1_9373393_9375018 | -
rxn05343_c0: Octanoyl-[acyl-carrier protein]:malonyl-[acyl-carrier-protein] C-acyltransferase (decarboxylating) | H+ + Octanoyl-ACP + Malonyl-acyl-carrierprotein- -> CO2 + 3-oxodecanoyl-acp + ACP | cytosol | 2.3.1.86 | NZ_CP016211_1_13304001_13305551 or NZ_CP016211_1_13551650_13550145 or NZ_CP016211_1_13983376_13982402 or NZ_CP016211_1_3178756_3177104 or NZ_CP016211_1_3443720_3442746 or NZ_CP016211_1_5282130_5280631 or NZ_CP016211_1_5654920_5653655 or NZ_CP016211_1_5961538_5960567 or NZ_CP016211_1_8035431_8036960 or NZ_CP016211_1_8438867_8440465 or NZ_CP016211_1_9373393_9375018 | -
rxn05338_c0: (3R)-3-Hydroxydecanoyl-[acyl-carrier-protein]:NADP+ oxidoreductase | H+ + NADPH + 3-oxodecanoyl-acp -> NADP + (R)-3-Hydroxydecanoyl-[acyl-carrier protein] | cytosol | 2.3.1.86 | NZ_CP016211_1_13304001_13305551 or NZ_CP016211_1_13551650_13550145 or NZ_CP016211_1_3178756_3177104 or NZ_CP016211_1_3427563_3426823 or NZ_CP016211_1_5282130_5280631 or NZ_CP016211_1_8035431_8036960 or NZ_CP016211_1_8438867_8440465 or NZ_CP016211_1_9373393_9375018 | -
rxn05333_c0: (3R)-3-Hydroxybutanoyl-[acyl-carrier-protein] hydro-lyase | (R)-3-Hydroxydecanoyl-[acyl-carrier protein] <-> H2O + (2E)-Decenoyl-[acp] | cytosol | 2.3.1.86 | NZ_CP016211_1_13304001_13305551 or NZ_CP016211_1_13551650_13550145 or NZ_CP016211_1_3178756_3177104 or NZ_CP016211_1_5282130_5280631 or NZ_CP016211_1_8035431_8036960 or NZ_CP016211_1_8438867_8440465 or NZ_CP016211_1_9373393_9375018 | -
rxn05327_c0: Decanoyl-[acyl-carrier protein]:malonyl-CoA C-acyltransferase(decarboxylating, oxoacyl- and enoyl-reducing) | H+ + NADH + (2E)-Decenoyl-[acp] -> NAD + Decanoyl-ACP | cytosol | 2.3.1.86 | NZ_CP016211_1_13304001_13305551 or NZ_CP016211_1_13551650_13550145 or NZ_CP016211_1_3178756_3177104 or NZ_CP016211_1_5282130_5280631 or NZ_CP016211_1_8035431_8036960 or NZ_CP016211_1_8438867_8440465 or NZ_CP016211_1_9373393_9375018 | -
rxn05348_c0: Decanoyl-[acyl-carrier protein]:malonyl-[acyl-carrier-protein] C-acyltransferase (decarboxylating) | H+ + Decanoyl-ACP + Malonyl-acyl-carrierprotein- -> CO2 + 3-oxododecanoyl-acp + ACP | cytosol | 2.3.1.86 | NZ_CP016211_1_13304001_13305551 or NZ_CP016211_1_13551650_13550145 or NZ_CP016211_1_13983376_13982402 or NZ_CP016211_1_3178756_3177104 or NZ_CP016211_1_3443720_3442746 or NZ_CP016211_1_5282130_5280631 or NZ_CP016211_1_5654920_5653655 or NZ_CP016211_1_5961538_5960567 or NZ_CP016211_1_8035431_8036960 or NZ_CP016211_1_8438867_8440465 or NZ_CP016211_1_9373393_9375018 | -
rxn05340_c0: (3R)-3-Hydroxydodecanoyl-[acyl-carrier-protein]:NADP+ oxidoreductase | NADP + D-3-Hydroxydodecanoyl-[acp] <-> H+ + NADPH + 3-oxododecanoyl-acp | cytosol | 2.3.1.86 | NZ_CP016211_1_13304001_13305551 or NZ_CP016211_1_13551650_13550145 or NZ_CP016211_1_3178756_3177104 or NZ_CP016211_1_3427563_3426823 or NZ_CP016211_1_5282130_5280631 or NZ_CP016211_1_8035431_8036960 or NZ_CP016211_1_8438867_8440465 or NZ_CP016211_1_9373393_9375018 | -
rxn08433_c0: fatty-acyl-ACP hydrolase | H2O + Decanoyl-ACP -> H+ + ACP + Decanoate | cytosol | 3.1.2.14 | - | -
rxn05356_c0: Decanoyl-[acyl-carrier protein]:malonyl-CoA C-acyltransferase(decarboxylating, oxoacyl- and enoyl-reducing and thioester-hydrolysing) | H+ + NADPH + (2E)-Decenoyl-[acp] -> NADP + Decanoyl-ACP | cytosol | 2.3.1.86, 2.3.1.85 | NZ_CP016211_1_13304001_13305551 or NZ_CP016211_1_13551650_13550145 or NZ_CP016211_1_3178756_3177104 or NZ_CP016211_1_5282130_5280631 or NZ_CP016211_1_8035431_8036960 or NZ_CP016211_1_8438867_8440465 or NZ_CP016211_1_9373393_9375018 | -
rxn08438_c0: fatty-acyl-ACP hydrolase | H2O + Octanoyl-ACP -> H+ + ACP + octanoate | cytosol | 3.1.2.14 | - | -
rxn05352_c0: Octanoyl-[acyl-carrier protein]:malonyl-CoA C-acyltransferase(decarboxylating, oxoacyl- and enoyl-reducing and thioester-hydrolysing) | H+ + NADPH + (2E)-Octenoyl-[acp] -> NADP + Octanoyl-ACP | cytosol | 2.3.1.86, 2.3.1.85 | NZ_CP016211_1_13304001_13305551 or NZ_CP016211_1_13551650_13550145 or NZ_CP016211_1_3178756_3177104 or NZ_CP016211_1_5282130_5280631 or NZ_CP016211_1_8035431_8036960 or NZ_CP016211_1_8438867_8440465 or NZ_CP016211_1_9373393_9375018 | -
rxn05335_c0: (3R)-3-Hydroxypalmitoyl-[acyl-carrier-protein] hydro-lyase | HMA <-> H2O + (2E)-Tetradecenoyl-[acp] | cytosol | 2.3.1.86 | NZ_CP016211_1_13304001_13305551 or NZ_CP016211_1_13551650_13550145 or NZ_CP016211_1_3178756_3177104 or NZ_CP016211_1_5282130_5280631 or NZ_CP016211_1_8035431_8036960 or NZ_CP016211_1_8438867_8440465 or NZ_CP016211_1_9373393_9375018 | -
rxn05323_c0: Tetradecanoyl-[acyl-carrier protein]:malonyl-CoA C-acyltransferase(decarboxylating, oxoacyl- and enoyl-reducing) | H+ + NADH + (2E)-Tetradecenoyl-[acp] -> NAD + Myristoyl-ACP | cytosol | 2.3.1.86 | NZ_CP016211_1_13304001_13305551 or NZ_CP016211_1_13551650_13550145 or NZ_CP016211_1_3178756_3177104 or NZ_CP016211_1_5282130_5280631 or NZ_CP016211_1_8035431_8036960 or NZ_CP016211_1_8438867_8440465 or NZ_CP016211_1_9373393_9375018 | -
rxn05344_c0: Tetradecanoyl-[acyl-carrier protein]:malonyl-[acyl-carrier-protein] C-acyltransferase (decarboxylating) | H+ + Myristoyl-ACP + Malonyl-acyl-carrierprotein- -> CO2 + 3-oxohexadecanoyl-acp + ACP | cytosol | 2.3.1.86 | NZ_CP016211_1_13304001_13305551 or NZ_CP016211_1_13551650_13550145 or NZ_CP016211_1_13983376_13982402 or NZ_CP016211_1_3178756_3177104 or NZ_CP016211_1_3443720_3442746 or NZ_CP016211_1_5282130_5280631 or NZ_CP016211_1_5654920_5653655 or NZ_CP016211_1_5961538_5960567 or NZ_CP016211_1_8035431_8036960 or NZ_CP016211_1_8438867_8440465 or NZ_CP016211_1_9373393_9375018 | -
rxn05336_c0: (3R)-3-Hydroxypalmitoyl-[acyl-carrier-protein]:NADP+ oxidoreductase | NADP + R-3-hydroxypalmitoyl-acyl-carrierprotein- <-> H+ + NADPH + 3-oxohexadecanoyl-acp | cytosol | 2.3.1.86 | NZ_CP016211_1_13304001_13305551 or NZ_CP016211_1_13551650_13550145 or NZ_CP016211_1_3178756_3177104 or NZ_CP016211_1_3427563_3426823 or NZ_CP016211_1_5282130_5280631 or NZ_CP016211_1_8035431_8036960 or NZ_CP016211_1_8438867_8440465 or NZ_CP016211_1_9373393_9375018 | -
rxn08434_c0: fatty-acyl-ACP hydrolase | H2O + Myristoyl-ACP -> H+ + ACP + Myristic acid | cytosol | 3.1.2.14 | - | -
rxn05351_c0: Tetradecanoyl-[acyl-carrier protein]:malonyl-CoA C-acyltransferase(decarboxylating, oxoacyl- and enoyl-reducing and thioester-hydrolysing) | H+ + NADPH + (2E)-Tetradecenoyl-[acp] -> NADP + Myristoyl-ACP | cytosol | 2.3.1.86, 2.3.1.85 | NZ_CP016211_1_13304001_13305551 or NZ_CP016211_1_13551650_13550145 or NZ_CP016211_1_3178756_3177104 or NZ_CP016211_1_5282130_5280631 or NZ_CP016211_1_8035431_8036960 or NZ_CP016211_1_8438867_8440465 or NZ_CP016211_1_9373393_9375018 | -
rxn05339_c0: (3R)-3-Hydroxybutanoyl-[acyl-carrier protein]:NADP+ oxidoreductase | NADP + (R)-3-Hydroxybutanoyl-[acyl-carrier protein] <-> H+ + NADPH + Acetoacetyl-ACP | cytosol | 2.3.1.86 | NZ_CP016211_1_13304001_13305551 or NZ_CP016211_1_13551650_13550145 or NZ_CP016211_1_3178756_3177104 or NZ_CP016211_1_3427563_3426823 or NZ_CP016211_1_5282130_5280631 or NZ_CP016211_1_8035431_8036960 or NZ_CP016211_1_8438867_8440465 or NZ_CP016211_1_9373393_9375018 | -
rxn05347_c0: Acyl-[acyl-carrier-protein]:malonyl-[acyl-carrier-protein] C-acyltransferase (decarboxylating) | H+ + Malonyl-acyl-carrierprotein- + Acetyl-ACP -> CO2 + Acetoacetyl-ACP + ACP | cytosol | 2.3.1.86 | NZ_CP016211_1_13304001_13305551 or NZ_CP016211_1_13551650_13550145 or NZ_CP016211_1_13983376_13982402 or NZ_CP016211_1_3178756_3177104 or NZ_CP016211_1_3443720_3442746 or NZ_CP016211_1_5282130_5280631 or NZ_CP016211_1_5654920_5653655 or NZ_CP016211_1_5961538_5960567 or NZ_CP016211_1_8035431_8036960 or NZ_CP016211_1_8438867_8440465 or NZ_CP016211_1_9373393_9375018 | -
rxn05355_c0: Dodecanoyl-[acyl-carrier protein]: malonyl-CoA C-acyltransferase(decarboxylating, oxoacyl- and enoyl-reducing and thioester-hydrolysing) | H+ + NADPH + (2E)-Dodecenoyl-[acp] -> NADP + Dodecanoyl-ACP | cytosol | 2.3.1.86, 2.3.1.85 | NZ_CP016211_1_13304001_13305551 or NZ_CP016211_1_13551650_13550145 or NZ_CP016211_1_3178756_3177104 or NZ_CP016211_1_5282130_5280631 or NZ_CP016211_1_8035431_8036960 or NZ_CP016211_1_8438867_8440465 or NZ_CP016211_1_9373393_9375018 | -
rxn05994_c0: acyl-[acyl-carrier-protein]:NAD+ oxidoreductase | H+ + NADH + trans-2,3-Dehydroacyl-[acyl-carrier protein] -> NAD + Acyl-[acyl-carrier protein] | cytosol | 1.3.1.9 | - | -
rxn05995_c0: Acyl-[acyl-carrier protein]:NADP+ oxidoreductase (A-specific) | H+ + NADPH + trans-2,3-Dehydroacyl-[acyl-carrier protein] -> NADP + Acyl-[acyl-carrier protein] | cytosol | 1.3.1.10, 1.3.1.104, 1.3.1.39 | - | -
rxn06698_c0: (3R)-3-Hydroxypalmitoyl-[acyl-carrier protein] hydro-lyase | R-3-hydroxypalmitoyl-acyl-carrierprotein- <-> H2O + 2-Hexadecenoyl-[acyl-carrier protein] | cytosol | 4.2.1.59, 4.2.1.58, 4.2.1.60, 4.2.1.61 | - | -
rxn07579_c0: rxn07579 | H+ + NADH + (2E)-Octadecenoyl-[acp] -> NAD + Stearoyl-[acyl-carrier protein] | cytosol | 1.3.1.9 | - | -
rxn34724_c0: RXN-9548 | H2O + Stearoyl-[acyl-carrier protein] -> H+ + ACP + ocdca | cytosol | 3.1.2.14 | - | -
rxn07987_c0: 3-oxoacyl-[acyl-carrier-protein] reductase (n-C12:1) | H+ + NADPH + 3-oxo-cis-dodec-5-enoyl-[acyl-carrier protein] <-> NADP + (R)-3-hydroxy-cis-dodec-5-enoyl-[acyl-carrier protein] | cytosol | 1.1.1.100 | NZ_CP016211_1_3427563_3426823 | -
rxn07976_c0: 3-hydroxyacyl-[acyl-carrier-protein] dehydratase (n-C12:1) | (R)-3-hydroxy-cis-dodec-5-enoyl-[acyl-carrier protein] -> H2O + trans-3-cis-5-dodecenoyl-[acyl-carrier protein] | cytosol | 4.2.1.59, 4.2.1.58, 4.2.1.60, 4.2.1.61 | - | -
rxn08386_c0: enoyl-[acyl-carrier-protein] reductase (NADH) (n-C12:1) | H+ + NADH + trans-3-cis-5-dodecenoyl-[acyl-carrier protein] <-> NAD + cis-dodec-5-enoyl-[acyl-carrier protein] | cytosol | 1.3.1.9 | - | -
rxn08387_c0: enoyl-[acyl-carrier-protein] reductase (NADPH) (n-C12:1) | H+ + NADPH + trans-3-cis-5-dodecenoyl-[acyl-carrier protein] <-> NADP + cis-dodec-5-enoyl-[acyl-carrier protein] | cytosol | 1.3.1.104, 1.3.1.10 | - | -
rxn07989_c0: 3-oxoacyl-[acyl-carrier-protein] reductase (n-C14:1) | H+ + NADPH + 3-oxo-cis-myristol-7-eoyl-[acyl-carrier protein] <-> NADP + (R)-3-hydroxy-cis-myristol-7-eoyl-[acyl-carrier protein] | cytosol | 1.1.1.100 | NZ_CP016211_1_3427563_3426823 | -
rxn07977_c0: 3-hydroxyacyl-[acyl-carrier-protein] dehydratase (n-C14:1) | (R)-3-hydroxy-cis-myristol-7-eoyl-[acyl-carrier protein] -> H2O + trans-3-cis-7-myristoleoyl-[acyl-carrier protein] | cytosol | 4.2.1.59, 4.2.1.58, 4.2.1.60, 4.2.1.61 | - | -
rxn08390_c0: enoyl-[acyl-carrier-protein] reductase (NADH) (n-C14:1) | H+ + NADH + trans-3-cis-7-myristoleoyl-[acyl-carrier protein] <-> NAD + Tetradecenoyl-ACP | cytosol | 1.3.1.9 | - | -
rxn08391_c0: enoyl-[acyl-carrier-protein] reductase (NADPH) (n-C14:1) | H+ + NADPH + trans-3-cis-7-myristoleoyl-[acyl-carrier protein] <-> NADP + Tetradecenoyl-ACP | cytosol | 1.3.1.104, 1.3.1.10 | - | -
rxn07991_c0: 3-oxoacyl-[acyl-carrier-protein] reductase (n-C16:1) | H+ + NADPH + 3-oxo-cis-palm-9-eoyl-[acyl-carrier protein] <-> NADP + (R)-3-hydroxy-cis-palm-9-eoyl-[acyl-carrier protein] | cytosol | 1.1.1.100 | NZ_CP016211_1_3427563_3426823 | -
rxn07978_c0: 3-hydroxyacyl-[acyl-carrier-protein] dehydratase (n-C16:1) | (R)-3-hydroxy-cis-palm-9-eoyl-[acyl-carrier protein] -> H2O + trans-3-cis-9-palmitoleoyl-[acyl-carrier protein] | cytosol | 4.2.1.59, 4.2.1.58, 4.2.1.60, 4.2.1.61 | - | -
rxn08394_c0: enoyl-[acyl-carrier-protein] reductase (NADH) (n-C16:1) | H+ + NADH + trans-3-cis-9-palmitoleoyl-[acyl-carrier protein] <-> NAD + Hexadecenoyl-ACP | cytosol | 1.3.1.9 | - | -
rxn08395_c0: enoyl-[acyl-carrier-protein] reductase (NADPH) (n-C16:1) | H+ + NADPH + trans-3-cis-9-palmitoleoyl-[acyl-carrier protein] <-> NADP + Hexadecenoyl-ACP | cytosol | 1.3.1.104, 1.3.1.10 | - | -
rxn07992_c0: 3-oxoacyl-[acyl-carrier-protein] reductase (n-C18:0) | H+ + NADPH + 3-Oxooctadecanoyl-[acyl-carrier protein] <-> NADP + R-3-Hydroxyoctadecanoyl-acyl-carrierprotein- | cytosol | 1.1.1.100 | NZ_CP016211_1_3427563_3426823 | -
rxn07979_c0: 3-hydroxyacyl-[acyl-carrier-protein] dehydratase (n-C18:0) | R-3-Hydroxyoctadecanoyl-acyl-carrierprotein- -> H2O + trans-octadec-2-enoyl-[acyl-carrier protein] | cytosol | 4.2.1.59, 4.2.1.58, 4.2.1.60, 4.2.1.61 | - | -
rxn07993_c0: 3-oxoacyl-[acyl-carrier-protein] reductase (n-C18:1) | H+ + NADPH + 3-oxo-cis-vacc-11-enoyl-[acyl-carrier protein] <-> NADP + (R)-3-hydroxy-cis-vacc-11-enoyl-[acyl-carrier protein] | cytosol | 1.1.1.100 | NZ_CP016211_1_3427563_3426823 | -
rxn07980_c0: 3-hydroxyacyl-[acyl-carrier-protein] dehydratase (n-C18:1) | (R)-3-hydroxy-cis-vacc-11-enoyl-[acyl-carrier protein] -> H2O + trans-3-cis-11-vacceoyl-[acyl-carrier protein] | cytosol | 4.2.1.59, 4.2.1.58, 4.2.1.60, 4.2.1.61 | - | -
rxn08398_c0: enoyl-[acyl-carrier-protein] reductase (NADH) (n-C18:1) | H+ + NADH + trans-3-cis-11-vacceoyl-[acyl-carrier protein] <-> NAD + Octadecenoyl-ACP | cytosol | 1.3.1.9 | - | -
rxn08399_c0: enoyl-[acyl-carrier-protein] reductase (NADPH) (n-C18:1) | H+ + NADPH + trans-3-cis-11-vacceoyl-[acyl-carrier protein] <-> NADP + Octadecenoyl-ACP | cytosol | 1.3.1.104, 1.3.1.10 | - | -
rxn09456_c0: fatty-acyl-ACP hydrolase | H2O + Octadecanoyl-ACP -> H+ + ACP + ocdca | cytosol | 3.1.2.14 | - | -